# RNA processing > RNA modification > tRNA methylation > TRM7-TRM732/TRM734 tRNA cytidine/guanosine-methyltransferase complex > component TRM7

Organism: Brassica rapa
Source: MapMan bin assignment (PLAZA 5.0)

Genes assigned to this bin (2):
- BraA10t45399Z
- BraSC56t46387Z

Identifier: 16.5.7.2.1
Parent bin: RNA processing > RNA modification > tRNA methylation > TRM7-TRM732/TRM734 tRNA cytidine/guanosine-methyltransferase complex
